Regulation of CDH1 Function

Organism: Drosophila melanogaster
Source: Reactome R-DME-9764561

Inferred computationally, by protein orthology, from the curated human pathway; names of forms and residue numbers follow that pathway's proteins.

References, PMID: 21937720, 9700170

Part of: Regulation of CDH1 Expression and Function

Steps in order:

(1) CDH1 forms cis-clusters
Inputs: 5 Man,Man9GlucNAc2,p-3S-CDH1:CTNNB1,JUP:CTNNA1:CTNND1
Outputs: Homotypic CDH1 cis-cluster
Location: plasma membrane
Where:
  Man,Man9GlucNAc2,p-3S-CDH1:CTNNB1,JUP:CTNNA1:CTNND1 = any of Man,Man9GlucNAc2,p-3S-CDH1:JUP:CTNNA1:CTNND1, Man,Man9GlucNAc2,p-3S-CDH1:CTNNB1:CTNNA1:CTNND1
  Man,Man9GlucNAc2,p-3S-CDH1:JUP:CTNNA1:CTNND1 = complex of Man,Man9GlucNAc2,p-3S-CDH1:JUP:CTNNA1, p120ctn(1-968)
  Man,Man9GlucNAc2,p-3S-CDH1:JUP:CTNNA1 = complex of Man,Man9GlucNAc2,p-3S-CDH1:JUP, Homologues of CTNNA1
  Man,Man9GlucNAc2,p-3S-CDH1:JUP = complex of Ghost homologue of Man,Man9GlucNAc2,p-3S-CDH1, arm(1-745)
  Homologues of CTNNA1 = any of Sry-alpha, alpha-Cat(2-906), Spt
  Man,Man9GlucNAc2,p-3S-CDH1:CTNNB1:CTNNA1:CTNND1 = complex of Man,Man9GlucNAc2,p-3S-CDH1:CTNNB1:CTNNA1, p120ctn(1-968)
  Man,Man9GlucNAc2,p-3S-CDH1:CTNNB1:CTNNA1 = complex of Homologues of CTNNA1, Man,Man9GlucNAc2,p-3S-CDH1:CTNNB1
  Man,Man9GlucNAc2,p-3S-CDH1:CTNNB1 = complex of Ghost homologue of Man,Man9GlucNAc2,p-3S-CDH1, arm(1-781)
  Homotypic CDH1 cis-cluster = complex of 5 Man,Man9GlucNAc2,p-3S-CDH1:CTNNB1,JUP:CTNNA1:CTNND1
References, PMID: 38045551, 25600236, 9700170
Followed by: step 2

(2) CDH1-associated CTNNA1 binds F-actin
Inputs: 5 F-actin (all) [cytosol] + Homotypic CDH1 cis-cluster [plasma membrane]
Outputs: Homotypic CDH1 cis-cluster:F-actin [plasma membrane]
Where:
  Homotypic CDH1 cis-cluster:F-actin = complex of 5 F-actin (all), Homotypic CDH1 cis-cluster
References, PMID: 38045551, 38969637, 25600236, 9700171
Followed by: step 4, step 3

(3) CDH1-associated CTNNA1 binds VCL
Inputs: 5 Vinc(1-1134) [cytosol] + Homotypic CDH1 cis-cluster:F-actin [plasma membrane]
Outputs: Homotypic CDH1 cis-cluster:F-actin:VCL [plasma membrane]
Where:
  Homotypic CDH1 cis-cluster:F-actin:VCL = complex of 5 Vinc(1-1134), Homotypic CDH1 cis-cluster:F-actin
References, PMID: 38377188, 38045551, 38969637, 9700171, 27992406
Followed by: step 4

(4) CDH1 forms homotypic trans-dimers
Inputs: Homotypic CDH1 cis-cluster:F-actin:VCL [plasma membrane] + trans-homotypic CDH1 cluster:F-actin:VCL [plasma membrane] + 120 Ca2+ [extracellular region]
Outputs: Homotypic CDH1 trans-dimer cluster [plasma membrane]
Where:
  trans-homotypic CDH1 cluster:F-actin:VCL = complex of 5 F-actin (all), 5 Vinc(1-1134), 5 Man,Man9GlucNAc2,p-3S-CDH1:CTNNB1,JUP:CTNNA1:CTNND1
  Homotypic CDH1 trans-dimer cluster = complex of 5 Homotypic CDH1 trans-dimer
  Homotypic CDH1 trans-dimer = complex of 24 Ca2+, 2 Man,Man9GlucNAc2,p-3S-CDH1:CTNNB1,JUP:CTNNA1:CTNND1:F-actin:VCL
  Man,Man9GlucNAc2,p-3S-CDH1:CTNNB1,JUP:CTNNA1:CTNND1:F-actin:VCL = complex of F-actin (all), Vinc(1-1134), Man,Man9GlucNAc2,p-3S-CDH1:CTNNB1,JUP:CTNNA1:CTNND1
References, PMID: 38045551, 25600236, 9201910, 9700170, 8598933

Participating genes (6): Spt, Sry-alpha, Vinc, alpha-Cat, arm, p120ctn